Tetrahydrofolate biosynthesis in Natronobacterium gregoryi SP2

Class: Cofactor biosynthesis. Proteins placed by automatic annotation (unreviewed entries).

Sub-pathway: 2-amino-4-hydroxy-6-hydroxymethyl-7,8-dihydropteridine diphosphate from 7,8-dihydroneopterin triphosphate
Step 3 of 4: dihydroneopterin aldolase (EC 4.1.2.25). Genes: mptD (Natgr_1319, L0AFB9)
  7,8-dihydroneopterin = 6-hydroxymethyl-7,8-dihydropterin + glycolaldehyde [RHEA:10540]
Step 4 of 4: 2-amino-4-hydroxy-6-hydroxymethyldihydropteridine diphosphokinase (EC 2.7.6.3). Genes: mptE (Natgr_0005, L0ACX3)
  6-hydroxymethyl-7,8-dihydropterin + ATP = (7,8-dihydropterin-6-yl)methyl diphosphate + AMP + H(+) [RHEA:11412]
